Pathway: Vibrio cholerae infection - Bubalus kerabau (carabao)
KEGG pathway bke05110
Organism: Bubalus kerabau (carabao) (Eukaryotes > Animals > Mammals > Artiodactyla)
Derived from the reference map by orthology, which does not show that the pathway is active here.
Only part of this genome's gene assignments is listed here.
Class: Human Diseases > Infectious disease: bacterial

Interactions and regulation (reference wiring, genes placed by orthology):
* Key: -> activation, -| inhibition, => induced expression, =| repressed expression, --- binding, -+- dissociation, ..> indirect effect, -/- lost interaction, ... state change.
* ATP6V1A group (ATP6V1A, ATP6V1B1, ATP6V1B2, ATP6V1C2, ATP6V1C1, ATP6V1D, ATP6V1E2, ATP6V1E1, ATP6V1F, ATP6V1G2, ATP6V1G1, ATP6V1G3, ATP6V0E1, ATP6V0E2, ATP6V0A2, ATP6V0A1, TCIRG1, ATP6V0A4, ATP6V0D2, ATP6V0D1, ATP6V1H, ATP6AP1, ATP6V0C, ATP6V0B, 129638923 [ATPeV1C], 129639148 [ATPeV1D], 129619591 [ATPeV1E], 129651270 [ATPeV1G], 129636779 [ATPeV0E], 129659109 [ATPeV0E]) -> H+ (phosphorylation)
* ERO1A -> PDIA4
* KCNQ1 -> Potassium cation (phosphorylation)
* KCNQ1 -> PRKACA/PRKACB; SLC12A2; ADCY3/ADCY9 (phosphorylation) via 3',5'-Cyclic AMP
* PRKACA/PRKACB -> ADCY3/ADCY9 (phosphorylation) via 3',5'-Cyclic AMP
* PRKACA/PRKACB -> CFTR (phosphorylation)
* CFTR -> Cl- (phosphorylation)
* SLC12A2 -> Potassium cation; Sodium cation; Cl- (phosphorylation)
* SLC12A2 -> PRKACA/PRKACB; ADCY3/ADCY9 (phosphorylation) via 3',5'-Cyclic AMP
* PRKCA -> PLCG1/PLCG2 (phosphorylation) via Diacylglycerol
* PRKCA -> ACTB/ACTG1 (phosphorylation)

Genes:
* PLCG1 (129625944): phosphatidylinositol phospholipase C, gamma-1 [K01116; EC 3.1.4.11]
* ATP6V1H (129626678): V-type H+-transporting ATPase subunit H [K02144]
* ATP6V1A (129643531): V-type H+-transporting ATPase subunit A [K02145; EC 7.1.2.2]
* ATP6V0D2 (129627110): V-type H+-transporting ATPase subunit d [K02146]
* ATP6V0D1 (129630801): V-type H+-transporting ATPase subunit d [K02146]
* ATP6V1B1 (129622882): V-type H+-transporting ATPase subunit B [K02147]
* ATP6V1B2 (129650322): V-type H+-transporting ATPase subunit B [K02147]
* ATP6V1C2 (129623458): V-type H+-transporting ATPase subunit C [K02148]
* ATP6V1C1 (129626987): V-type H+-transporting ATPase subunit C [K02148]
* 129638923: V-type H+-transporting ATPase subunit C [K02148]
* ATP6V1D (129621699): V-type H+-transporting ATPase subunit D [K02149]
* 129639148: V-type H+-transporting ATPase subunit D [K02149]
* 129619591: V-type H+-transporting ATPase subunit E [K02150]
* ATP6V1E2 (129622390): V-type H+-transporting ATPase subunit E [K02150]
* ATP6V1E1 (129643262): V-type H+-transporting ATPase subunit E [K02150]
* ATP6V1F (129659478): V-type H+-transporting ATPase subunit F [K02151]
* ATP6V1G2 (129645724): V-type H+-transporting ATPase subunit G [K02152]
* ATP6V1G1 (129650689): V-type H+-transporting ATPase subunit G [K02152]
* 129651270: V-type H+-transporting ATPase subunit G [K02152]
* ATP6V1G3 (129654105): V-type H+-transporting ATPase subunit G [K02152]
* ATP6V0E1 (129632953): V-type H+-transporting ATPase subunit e [K02153]
* 129636779: V-type H+-transporting ATPase subunit e [K02153]
* 129659109: V-type H+-transporting ATPase subunit e [K02153]
* ATP6V0E2 (129659654): V-type H+-transporting ATPase subunit e [K02153]
* ATP6V0A2 (129629518): V-type H+-transporting ATPase subunit a [K02154]
* ATP6V0A1 (129648971): V-type H+-transporting ATPase subunit a [K02154]
* TCIRG1 (129652247): V-type H+-transporting ATPase subunit a [K02154]
* ATP6V0A4 (129659557): V-type H+-transporting ATPase subunit a [K02154]
* ATP6V0C (129637605): V-type H+-transporting ATPase 16kDa proteolipid subunit [K02155]
* PRKCA (129648527): classical protein kinase C alpha type [K02677; EC 2.7.11.13]
* ATP6V0B (129656269): V-type H+-transporting ATPase 21kDa proteolipid subunit [K03661]
* ATP6AP1 (129639006): V-type H+-transporting ATPase S1 subunit [K03662]
* PRKACA (129624783): protein kinase A [K04345; EC 2.7.11.11]
* PRKACB (129655220): protein kinase A [K04345; EC 2.7.11.11]
* KCNQ1 (129652214): potassium voltage-gated channel KQT-like subfamily member 1 [K04926]
* CFTR (129659158): cystic fibrosis transmembrane conductance regulator [K05031; EC 5.6.1.6]
* ACTB (129638116): actin beta/gamma 1 [K05692]
* ACTG1 (129648746): actin beta/gamma 1 [K05692]
* PLCG2 (129630901): phosphatidylinositol phospholipase C, gamma-2 [K05859; EC 3.1.4.11]
* TJP2 (129650084): tight junction protein 2 [K06098]
* ARF1 (129622975): ADP-ribosylation factor 1/2 [K07937]
* 129648873: ADP-ribosylation factor 1/2 [K07937]
* ADCY3 (129623391): adenylate cyclase 3 [K08043; EC 4.6.1.1]
* ADCY9 (129638001): adenylate cyclase 9 [K08049; EC 4.6.1.1]
* SEC61B (129650311): protein transport protein SEC61 subunit beta [K09481]
* PDIA4 (129659644): protein disulfide-isomerase A4 [K09582; EC 5.3.4.1]
* KDELR1 (129631686): ER lumen protein retaining receptor [K10949]
* KDELR2 (129638015): ER lumen protein retaining receptor [K10949]
* KDELR3 (129642864): ER lumen protein retaining receptor [K10949]
* ERO1A (129620893): ERO1-like protein alpha [K10950; EC 1.8.4.-]
* SLC12A2 (129628882): solute carrier family 12 (sodium/potassium/chloride transporter), member 2 [K10951]
* SEC61A2 (129625365): protein transport protein SEC61 subunit alpha [K10956]
* SEC61A1 (129634965): protein transport protein SEC61 subunit alpha [K10956]
